Organism: Lonicera japonica
Source: MapMan bin assignment (PLAZA 5.0)

Genes assigned to this bin (4):
Lj1P841T23, Lj4C97T4, Lj8C300T9, Lj8P155T72

MapMan bin: RNA biosynthesis > transcriptional regulation > WRKY transcription factor activity > WRKY-regulatory transcriptional co-factor (VQ)
Identifier: 15.5.22.2
Parent bin: RNA biosynthesis > transcriptional regulation > WRKY transcription factor activity
